NAD metabolism in Acinetobacter junii CIP 64 5
Subsystem of AGORA2 Acinetobacter junii CIP 64 5, a genome-scale metabolic model of Acinetobacter junii CIP 64 5, version 2.01. It holds 18 reactions and 25 genes.

- L-aspartate + H2O + O2 -> Hydrogen peroxide + Ammonium + Oxaloacetate in the cytosol. L-aspartate oxidase (EC 1.4.3.16), encoded by WP_004959738.1 or F948_RS02750. MetaNetX MNXR81763.
- L-aspartate + Fumarate -> H+ + Iminoaspartate + Succinate in the cytosol. L-aspartate oxidase (EC 1.4.3.16), no gene assigned.
- Dihydroxyacetone phosphate + Iminoaspartate -> 2 H2O + phosphate + quinolinate(2-) in the cytosol. quinolinate synthase (EC 4.1.99.-), encoded by 1217664.3.929.peg. MetaNetX MNXR84092.
- 2 H+ + 5-Phospho-alpha-D-ribose 1-diphosphate + quinolinate(2-) -> CO2 + Nicotinate D-ribonucleotide + Diphosphate in the cytosol. Nicotinate-Nucleotide Diphosphorylase (Carboxylating) (EC 2.4.2.19), encoded by 1217664.3.3051.peg. Rhea 12736; KEGG R03348; MetaNetX MNXR101980.
- ATP + H+ + Nicotinate D-ribonucleotide -> Deamino-NAD+ + Diphosphate in the cytosol. Nicotinate-Nucleotide Adenylyltransferase (EC 2.7.7.1, 2.7.7.18), encoded by 1217664.3.559_6.peg. Rhea 22863; KEGG R03005; MetaNetX MNXR101978.
- ATP + Deamino-NAD+ + Ammonium -> AMP + H+ + NAD+ + Diphosphate in the cytosol. NAD synthase (nh3) (EC 6.3.1.5, 6.3.5.1), encoded by 1217664.3.725.peg. Rhea 21191; KEGG R00189; MetaNetX MNXR101897.
- ATP + Deamino-NAD+ + L-glutamine + H2O -> AMP + L-glutamate + H+ + NAD+ + Diphosphate in the cytosol. NAD Synthase (Glutamine-Hydrolysing) (EC 6.3.5.1), encoded by F948_RS03625 or WP_004959798.1. Rhea 24387; KEGG R00257; MetaNetX MNXR97678.
- 5,6-Dimethylbenzimidazole + Nicotinate D-ribonucleotide -> N1-(5-Phospho-alpha-D-ribosyl)-5,6-dimethylbenzimidazole + H+ + Nicotinate in the cytosol. Nicotinate-nucleotide dimethylbenzimidazole phosphoribosyltransferase (EC 2.4.2.21), encoded by F948_RS06545 or WP_004961753.1. MetaNetX MNXR3837.
- H+ + Nicotinate + 5-Phospho-alpha-D-ribose 1-diphosphate -> Nicotinate D-ribonucleotide + Diphosphate in the cytosol. NAPRTase (EC 2.4.2.11), encoded by F948_RS14180 or WP_004951160.1 or WP_004960384.1. MetaNetX MNXR101910.
- H2O + Nicotinate D-ribonucleotide -> Nicotinate D-ribonucleoside + phosphate in the cytosol. Nicotinate D-Ribonucleotide Phosphohydrolase (EC 3.1.3.-, 3.1.3.5), encoded by F948_RS11540. Rhea 30938; KEGG R03346; MetaNetX MNXR102027.
- L-aspartate + O2 -> Hydrogen peroxide + H+ + Iminoaspartate in the cytosol. L-aspartate oxidase (EC 1.4.3.16), encoded by 1217664.3.540.peg. MetaNetX MNXR81767.
- ATP + NAD+ -> ADP + H+ + NADP+ in the cytosol. NAD Kinase (EC 2.7.1.23), encoded by F948_RS07760. Rhea 18632; KEGG R00104; MetaNetX MNXR101882.
- dTTP + NAD+ -> dTDP + H+ + NADP+ in the cytosol. NAD kinase (dTTP) (EC 2.7.1.23), encoded by F948_RS07760. MetaNetX MNXR94325.
- H+ + Nicotinamide + 5-Phospho-alpha-D-ribose 1-diphosphate -> NMN + Diphosphate in the cytosol. Nicotinamide Ribotide (NMN) Synthetase (EC 2.4.2.12), encoded by F948_RS04395. Rhea 16152; KEGG R01271; MetaNetX MNXR101911.
- ATP + H+ + NMN -> NAD+ + Diphosphate in the cytosol. nicotinamide-nucleotide adenylyltransferase (EC 2.7.7.1, 2.7.7.18), encoded by F948_RS02845. Rhea 21363; KEGG R00137; MetaNetX MNXR95841.
- ADP + H+ + NMN -> ATP + N-Ribosylnicotinamide in the cytosol. NMN phosphatase (EC 3.1.3.2), encoded by F948_RS15085. MetaNetX MNXR4644.
- H2O + Nicotinamide -> Nicotinate + Ammonium in the cytosol. nicotinamidase (EC 3.5.1.19), encoded by F948_RS14310 or WP_004965102.1. MetaNetX MNXR83458.
- NAD+ + NADPH <-> NADH + NADP+ in the cytosol. NAD(P) transhydrogenase (B-specific) (EC 1.6.1.1), encoded by F948_RS14850 or (F948_RS05175 or F948_RS05170) or F948_RS05165. MetaNetX MNXR3771.